Organism: Brachyspira intermedia PWSA, genome GCF_000223215.1 (Spirochaetota); 5 of 9 orthologous groups of one pathway present.

- PncB, Nicotinate phosphoribosyltransferase (COG1488; EC 6.3.4.21): BINT_RS02130 (WP_014486916.1, 399 aa)
- NadD, Nicotinate mononucleotide adenylyltransferase (COG1057; EC 2.7.7.18): BINT_RS08770 (WP_014488215.1, 185 aa), BINT_RS11095 (WP_014488670.1, 334 aa)
- NadE, NAD+ synthase (COG0171; EC 6.3.1.5): BINT_RS07340 (WP_014487932.1, 630 aa)
- PncC, Nicotinamide mononucleotide deamidase (COG1546; EC 3.5.1.42): BINT_RS05480 (WP_014487557.1, 159 aa)
- NadR3, Ribosylnicotinamide kinase (COG3172; EC 2.7.1.22): BINT_RS11095 (WP_014488670.1, 334 aa)
Not found in this genome: NadB (COG0029), NadA (COG0379), NadC (COG0157), NadR (COG1056)

Pathway or system: NAD biosynthesis.
